Organism: Muntiacus muntjak. Proteins placed by automatic annotation (unreviewed entries).

Sub-pathway: (R)-lactate from methylglyoxal
Step 1 of 2: lactoylglutathione lyase (EC 4.4.1.5). Genes: FD754_004805 (A0A5N3WFV6)
  (R)-S-lactoylglutathione = methylglyoxal + glutathione [RHEA:19069]

Pathway: methylglyoxal degradation (secondary metabolite metabolism) in Muntiacus muntjak.
